C.cajan_31493 targets
Cajanus cajan, PlantRegMap

Method: promoter scan with the factor's binding motif, no further support

Genes with the motif in their promoter (231):
C.cajan_39147, C.cajan_46889, C.cajan_02753, C.cajan_31208, C.cajan_35595, C.cajan_30700, C.cajan_28420, C.cajan_26815, C.cajan_29393, C.cajan_36832, C.cajan_30122, C.cajan_48051, C.cajan_21380, C.cajan_32526, C.cajan_04048, C.cajan_44366, C.cajan_26384, C.cajan_01357, C.cajan_40664, C.cajan_08118, C.cajan_07785, C.cajan_41806, C.cajan_27834, C.cajan_27984, C.cajan_10728,
C.cajan_11401, C.cajan_34871, C.cajan_43195, C.cajan_28654, C.cajan_26927, C.cajan_04550, C.cajan_25505, C.cajan_33025, C.cajan_21660, C.cajan_23885, C.cajan_14536, C.cajan_41219, C.cajan_32549, C.cajan_45960, C.cajan_35143, C.cajan_23435, C.cajan_47218, C.cajan_24442, C.cajan_14771, C.cajan_25035, C.cajan_28640, C.cajan_19041, C.cajan_40781, C.cajan_04552, C.cajan_25436,
C.cajan_08296, C.cajan_41088, C.cajan_11578, C.cajan_15434, C.cajan_27297, C.cajan_45553, C.cajan_11728, C.cajan_34682, C.cajan_43607, C.cajan_26843, C.cajan_42882, C.cajan_35876, C.cajan_27560, C.cajan_22847, C.cajan_02658, C.cajan_03239, C.cajan_00965, C.cajan_00021, C.cajan_22515, C.cajan_13224, C.cajan_47583, C.cajan_26818, C.cajan_13572, C.cajan_32247, C.cajan_12297,
C.cajan_48550, C.cajan_47302, C.cajan_29395, C.cajan_11784, C.cajan_43377, C.cajan_46188, C.cajan_32217, C.cajan_03104, C.cajan_05500, C.cajan_07859, C.cajan_43494, C.cajan_12214, C.cajan_45115, C.cajan_37795, C.cajan_12424, C.cajan_01632, C.cajan_12956, C.cajan_25199, C.cajan_15273, C.cajan_11129, C.cajan_20865, C.cajan_26904, C.cajan_22558, C.cajan_32201, C.cajan_16239,
C.cajan_15889, C.cajan_26215, C.cajan_13575, C.cajan_41497, C.cajan_42386, C.cajan_18680, C.cajan_43362, C.cajan_07346, C.cajan_16969, C.cajan_33673, C.cajan_07155, C.cajan_05006, C.cajan_26902, C.cajan_40186, C.cajan_26368, C.cajan_30915, C.cajan_36993, C.cajan_12045, C.cajan_09631, C.cajan_11400, C.cajan_12957, C.cajan_42194, C.cajan_12892, C.cajan_35769, C.cajan_32212,
C.cajan_18449, C.cajan_11530, C.cajan_08561, C.cajan_16826, C.cajan_22579, C.cajan_11198, C.cajan_26916, C.cajan_41751, C.cajan_25496, C.cajan_21846, C.cajan_32991, C.cajan_43350, C.cajan_05411, C.cajan_46836, C.cajan_31741, C.cajan_03430, C.cajan_32687, C.cajan_46135, C.cajan_02413, C.cajan_36693, C.cajan_27526, C.cajan_29401, C.cajan_08688, C.cajan_06487, C.cajan_00741,
C.cajan_08266, C.cajan_03826, C.cajan_09970, C.cajan_16304, C.cajan_25032, C.cajan_20044, C.cajan_38634, C.cajan_01769, C.cajan_29796, C.cajan_18417, C.cajan_01438, C.cajan_05208, C.cajan_43535, C.cajan_05542, C.cajan_07291, C.cajan_27150, C.cajan_02566, C.cajan_21152, C.cajan_32771, C.cajan_45039, C.cajan_33263, C.cajan_34978, C.cajan_23117, C.cajan_40644, C.cajan_13466,
C.cajan_26767, C.cajan_29134, C.cajan_35662, C.cajan_29383, C.cajan_46904, C.cajan_26531, C.cajan_35627, C.cajan_35622, C.cajan_00674, C.cajan_13739, C.cajan_35123, C.cajan_31430, C.cajan_01201, C.cajan_48546, C.cajan_10856, C.cajan_30682, C.cajan_09759, C.cajan_35910, C.cajan_00742, C.cajan_25714, C.cajan_43342, C.cajan_03471, C.cajan_15199, C.cajan_37874, C.cajan_34094,
C.cajan_16751, C.cajan_44472, C.cajan_32628, C.cajan_20633, C.cajan_32937, C.cajan_16217, C.cajan_12807, C.cajan_45205, C.cajan_21503, C.cajan_33411, C.cajan_29105, C.cajan_42568, C.cajan_39450, C.cajan_43014, C.cajan_26234, C.cajan_42695, C.cajan_11125, C.cajan_17376, C.cajan_09722, C.cajan_28281, C.cajan_25548, C.cajan_16359, C.cajan_34785, C.cajan_09888, C.cajan_18676,
C.cajan_17061, C.cajan_13744, C.cajan_45037, C.cajan_11267, C.cajan_43756, C.cajan_36280
